Organism: Cronobacter turicensis z3032. Proteins placed by automatic annotation (unreviewed entries).

Sub-pathway: 1,4-dihydroxy-2-naphthoate from chorismate
Step 2 of 7: 2-succinyl-5-enolpyruvyl-6-hydroxy-3-cyclohexene-1-carboxylic-acid synthase (EC 2.2.1.9). Genes: menD (Ctu_28960, C9XWP9)
  isochorismate + 2-oxoglutarate + H(+) = 5-enolpyruvoyl-6-hydroxy-2-succinyl-cyclohex-3-ene-1-carboxylate + CO2 [RHEA:25593]
Step 3 of 7: 2-succinyl-6-hydroxy-2,4-cyclohexadiene-1-carboxylate synthase (EC 4.2.99.20). Genes: menH (Ctu_28950, C9XWP8)
  5-enolpyruvoyl-6-hydroxy-2-succinyl-cyclohex-3-ene-1-carboxylate = (1R,6R)-6-hydroxy-2-succinyl-cyclohexa-2,4-diene-1-carboxylate + pyruvate [RHEA:25597]
Step 4 of 7: o-succinylbenzoate synthase (EC 4.2.1.113). Genes: menC (Ctu_28930, C9XWP6)
  (1R,6R)-6-hydroxy-2-succinyl-cyclohexa-2,4-diene-1-carboxylate = 2-succinylbenzoate + H2O [RHEA:10196]
Step 5 of 7: o-succinylbenzoate--CoA ligase (EC 6.2.1.26). Genes: menE (Ctu_28920, C9XWP5)
  2-succinylbenzoate + ATP + CoA = 2-succinylbenzoyl-CoA + AMP + diphosphate [RHEA:17009]
Step 6 of 7: 1,4-dihydroxy-2-naphthoyl-CoA synthase (EC 4.1.3.36). Genes: menB (Ctu_28940, C9XWP7)
  2-succinylbenzoyl-CoA + H(+) = 1,4-dihydroxy-2-naphthoyl-CoA + H2O [RHEA:26562]
Step 7 of 7: 1,4-dihydroxy-2-naphthoyl-CoA hydrolase (EC 3.1.2.28). Genes: ydiI (Ctu_18690, C9Y2R8)
  1,4-dihydroxy-2-naphthoyl-CoA + H2O = 1,4-dihydroxy-2-naphthoate + CoA + H(+) [RHEA:26309]

Pathway: 1,4-dihydroxy-2-naphthoate biosynthesis (quinol/quinone metabolism) in Cronobacter turicensis z3032.
